EMBL GEMs Actinopolyspora xinjiangensis DSM 46732: Pyrimidine metabolism
Organism: Actinopolyspora xinjiangensis DSM 46732
3 reactions and 2 genes.
The model file names no subsystems; reactions are grouped by the subsystem or pathway that their identifiers have in BiGG, VMH, KEGG or MetaCyc, so a group may be only a fragment of its pathway.

1. DCTP deaminase, EC 3.5.4.13
   CTP + H+ + H2O → Ammonium + UTP  (cytosol)
   Genes: WP_043571174.1

2. ITP:cytidine 5'-phosphotransferase, EC 2.7.1.48
   Cytidine + ITP → CMP + H+ + IDP  (cytosol)
   Genes: WP_092600347.1

3. Uridine kinase (ITP:Uridine), EC 2.7.1.48
   ITP + Uridine → H+ + IDP + UMP  (cytosol)
   Genes: WP_092600347.1

Genes: WP_043571174.1, WP_092600347.1